2-deoxy-D-ribose 1-phosphate degradation in Ureibacillus xyleni

Class: Carbohydrate degradation. Proteins placed by automatic annotation (unreviewed entries).

Sub-pathway: D-glyceraldehyde 3-phosphate and acetaldehyde from 2-deoxy-alpha-D-ribose 1-phosphate
Step 2 of 2: deoxyribose-phosphate aldolase (EC 4.1.2.4). Genes: deoC (SAMN05880501_11238, A0A285TFB7)
  2-deoxy-D-ribose 5-phosphate = D-glyceraldehyde 3-phosphate + acetaldehyde [RHEA:12821]
